Organism: Cucumis sativus L.
Source: MapMan bin assignment (PLAZA 5.0)

Genes assigned to this bin (1):
- CsaV3_3G011200

MapMan bin: Amino acid metabolism > biosynthesis > pyruvate family > pyruvate-derived amino acids > dihydroxy-acid dehydratase
Identifier: 4.1.3.2.3
Parent bin: Amino acid metabolism > biosynthesis > pyruvate family > pyruvate-derived amino acids
